Receptor: BMPR1B
Organism: Sus scrofa

Ligands in cell-cell communication lists:
1. BMP10: listed by ConnectomeDB2025; inferred from the human pair; PMID 16049014
2. BMP15: listed by ConnectomeDB2025; inferred from the human pair; PMID 12419820, 22294741
3. BMP2: listed by ConnectomeDB2025; inferred from the human pair; PMID 10712517, 19735544, 19956691, 21702718, 7811286, 9748228, 9872992
4. BMP4: listed by ConnectomeDB2025; inferred from the human pair; PMID 11282024, 7811286, 8006002
5. BMP6: listed by ConnectomeDB2025; inferred from the human pair; PMID 10504300
6. BMP7: listed by ConnectomeDB2025; inferred from the human pair; PMID 19735544, 8006002, 8605097
7. GDF5: listed by ConnectomeDB2025; inferred from the human pair; PMID 11282024, 15569154, 19735544, 19956691, 8702914
8. GDF6: listed by ConnectomeDB2025; inferred from the human pair; PMID 16049014, 21702718, 9525338
9. GDF7: listed by ConnectomeDB2025; inferred from the human pair; PMID 16049014, 21702718